Organism: Kribbella shirazensis. Proteins placed by automatic annotation (unreviewed entries).

Sub-pathway: heme O from protoheme
Step 1 of 1: heme o synthase (EC 2.5.1.141). Genes: ctaB (BJY22_005715, A0A7X5VF28)
  heme b + (2E,6E)-farnesyl diphosphate + H2O = Fe(II)-heme o + diphosphate [RHEA:28070]

Pathway: heme O biosynthesis (porphyrin-containing compound metabolism) in Kribbella shirazensis.
